L-histidine biosynthesis in Candidatus Ornithobacterium hominis

Class: Amino-acid biosynthesis. Proteins placed by automatic annotation (unreviewed entries).

Sub-pathway: L-histidine from 5-phospho-alpha-D-ribose 1-diphosphate
Step 2 of 9: phosphoribosyl-ATP diphosphatase (EC 3.6.1.31). Genes: hisE (SAMEA104719789_01083, A0A383U032)
  1-(5-phospho-beta-D-ribosyl)-ATP + H2O = 1-(5-phospho-beta-D-ribosyl)-5'-AMP + diphosphate + H(+) [RHEA:22828]
